Metabolism of xenobiotics by cytochrome P450 - Styela clava (leathery sea squirt)
KEGG pathway sclv00980
Organism: Styela clava (leathery sea squirt) (Eukaryotes > Animals > other Chordates > Tunicates)
Projected from a reference pathway through KEGG orthologs, so not all of it need apply to this organism.
Class: Metabolism > Xenobiotics biodegradation and metabolism

[Reactions]
Naphthalene => (1S,2R)-Naphthalene 1,2-oxide + (1R,2S)-Naphthalene 1,2-oxide. Naphthalene + NADPH + Oxygen + H+ <=> (1R,2S)-Naphthalene 1,2-oxide + NADP+ + H2O (R07000, EC 1.14.14.1). Catalysed by cytochrome P450 family 1 subfamily A1: 120337706, 120347324; cytochrome P450 family 2 subfamily F: 120345722.
(1R,2S)-Naphthalene 1,2-oxide => (1R)-Hydroxy-(2R)-glutathionyl-1,2-dihydronaphthalene. (1R,2S)-Naphthalene 1,2-oxide + Glutathione <=> (1R)-Hydroxy-(2R)-glutathionyl-1,2-dihydronaphthalene (R07002, EC 2.5.1.18). Catalysed by glutathione S-transferase: 120326005, 120328055, 120329556, 120329830, 120332505, 120332562, 120332578, 120332655, 120332740, 120332776, 120332806, 120332883, 120332884, 120332887, 120332909, 120333066, 120333067, 120333069, 120333098, 120333102, 120333103, 120333133, 120333201, 120333235, 120333236, 120334143, 120336821, 120336831, 120336832, 120336834, 120336835, 120336836, 120336837, 120337489, 120337668, 120337677, 120337709, 120337852, 120337997, 120338048, 120338387, 120339806, 120343237, 120344569, 120347351, 120347446, 120347905, 120347906, 120348049, 120348302, 120348612; prostaglandin-H2 D-isomerase / glutathione transferase: 120328076, 120332577, 120332881, 120333329, 120337941, 120343575, 120347074, 120347075, 120347076, 120347403, 120348555, 120348657; glutathione S-transferase kappa 1: 120330727, 120332535, 120332536.
(1R,2S)-Naphthalene 1,2-oxide => 1,2-Dihydronaphthalene-1,2-diol. (1R,2S)-Naphthalene 1,2-oxide + H2O <=> 1,2-Dihydronaphthalene-1,2-diol (R07013, EC 3.3.2.9). Catalysed by microsomal epoxide hydrolase: 120335264.
1,2-Dihydronaphthalene-1,2-diol => Naphthalene-1,2-diol. 1,2-Dihydronaphthalene-1,2-diol + NADP+ <=> Naphthalene-1,2-diol + NADPH + H+ (R07015, EC 1.3.1.20). Catalysed by dihydrodiol dehydrogenase / D-xylose 1-dehydrogenase (NADP): 120333416, 120333425.
(1S,2R)-Naphthalene 1,2-oxide => (1R)-Glutathionyl-(2R)-hydroxy-1,2-dihydronaphthalene. (1S,2R)-Naphthalene 1,2-oxide + Glutathione <=> (1R)-Glutathionyl-(2R)-hydroxy-1,2-dihydronaphthalene (R07003, EC 2.5.1.18). Catalysed by glutathione S-transferase: 120326005, 120328055, 120329556, 120329830, 120332505, 120332562, 120332578, 120332655, 120332740, 120332776, 120332806, 120332883, 120332884, 120332887, 120332909, 120333066, 120333067, 120333069, 120333098, 120333102, 120333103, 120333133, 120333201, 120333235, 120333236, 120334143, 120336821, 120336831, 120336832, 120336834, 120336835, 120336836, 120336837, 120337489, 120337668, 120337677, 120337709, 120337852, 120337997, 120338048, 120338387, 120339806, 120343237, 120344569, 120347351, 120347446, 120347905, 120347906, 120348049, 120348302, 120348612; prostaglandin-H2 D-isomerase / glutathione transferase: 120328076, 120332577, 120332881, 120333329, 120337941, 120343575, 120347074, 120347075, 120347076, 120347403, 120348555, 120348657; glutathione S-transferase kappa 1: 120330727, 120332535, 120332536.
(1S,2R)-Naphthalene 1,2-oxide => (1S)-Hydroxy-(2S)-glutathionyl-1,2-dihydronaphthalene. (1S,2R)-Naphthalene 1,2-oxide + Glutathione <=> (1S)-Hydroxy-(2S)-glutathionyl-1,2-dihydronaphthalene (R07004, EC 2.5.1.18). Catalysed by glutathione S-transferase: 120326005, 120328055, 120329556, 120329830, 120332505, 120332562, 120332578, 120332655, 120332740, 120332776, 120332806, 120332883, 120332884, 120332887, 120332909, 120333066, 120333067, 120333069, 120333098, 120333102, 120333103, 120333133, 120333201, 120333235, 120333236, 120334143, 120336821, 120336831, 120336832, 120336834, 120336835, 120336836, 120336837, 120337489, 120337668, 120337677, 120337709, 120337852, 120337997, 120338048, 120338387, 120339806, 120343237, 120344569, 120347351, 120347446, 120347905, 120347906, 120348049, 120348302, 120348612; prostaglandin-H2 D-isomerase / glutathione transferase: 120328076, 120332577, 120332881, 120333329, 120337941, 120343575, 120347074, 120347075, 120347076, 120347403, 120348555, 120348657; glutathione S-transferase kappa 1: 120330727, 120332535, 120332536.
(1S,2R)-Naphthalene 1,2-oxide => 1,2-Dihydronaphthalene-1,2-diol. (1S,2R)-Naphthalene 1,2-oxide + H2O <=> 1,2-Dihydronaphthalene-1,2-diol (R07014, EC 3.3.2.9). Catalysed by microsomal epoxide hydrolase: 120335264.
Naphthalene => (1S,2R)-Naphthalene 1,2-oxide + (1R,2S)-Naphthalene 1,2-oxide. Naphthalene + NADPH + Oxygen + H+ <=> (1S,2R)-Naphthalene 1,2-oxide + NADP+ + H2O (R07001, EC 1.14.14.1). Catalysed by cytochrome P450 family 1 subfamily A1: 120337706, 120347324; cytochrome P450 family 2 subfamily F: 120345722.
1-Nitronaphthalene => 1-Nitronaphthalene-5,6-oxide + 1-Nitronaphthalene-7,8-oxide. 1-Nitronaphthalene + NADPH + Oxygen + H+ <=> 1-Nitronaphthalene-7,8-oxide + NADP+ + H2O (R07021, EC 1.14.14.1). Catalysed by cytochrome P450 family 1 subfamily A1: 120337706, 120347324.
1-Nitronaphthalene-7,8-oxide => 1-Nitro-7-hydroxy-8-glutathionyl-7,8-dihydronaphthalene. 1-Nitronaphthalene-7,8-oxide + Glutathione <=> 1-Nitro-7-hydroxy-8-glutathionyl-7,8-dihydronaphthalene (R07023, EC 2.5.1.18). Catalysed by glutathione S-transferase: 120326005, 120328055, 120329556, 120329830, 120332505, 120332562, 120332578, 120332655, 120332740, 120332776, 120332806, 120332883, 120332884, 120332887, 120332909, 120333066, 120333067, 120333069, 120333098, 120333102, 120333103, 120333133, 120333201, 120333235, 120333236, 120334143, 120336821, 120336831, 120336832, 120336834, 120336835, 120336836, 120336837, 120337489, 120337668, 120337677, 120337709, 120337852, 120337997, 120338048, 120338387, 120339806, 120343237, 120344569, 120347351, 120347446, 120347905, 120347906, 120348049, 120348302, 120348612; prostaglandin-H2 D-isomerase / glutathione transferase: 120328076, 120332577, 120332881, 120333329, 120337941, 120343575, 120347074, 120347075, 120347076, 120347403, 120348555, 120348657; glutathione S-transferase kappa 1: 120330727, 120332535, 120332536.
1-Nitronaphthalene-7,8-oxide => 1-Nitro-7-glutathionyl-8-hydroxy-7,8-dihydronaphthalene. 1-Nitronaphthalene-7,8-oxide + Glutathione <=> 1-Nitro-7-glutathionyl-8-hydroxy-7,8-dihydronaphthalene (R07024, EC 2.5.1.18). Catalysed by glutathione S-transferase: 120326005, 120328055, 120329556, 120329830, 120332505, 120332562, 120332578, 120332655, 120332740, 120332776, 120332806, 120332883, 120332884, 120332887, 120332909, 120333066, 120333067, 120333069, 120333098, 120333102, 120333103, 120333133, 120333201, 120333235, 120333236, 120334143, 120336821, 120336831, 120336832, 120336834, 120336835, 120336836, 120336837, 120337489, 120337668, 120337677, 120337709, 120337852, 120337997, 120338048, 120338387, 120339806, 120343237, 120344569, 120347351, 120347446, 120347905, 120347906, 120348049, 120348302, 120348612; prostaglandin-H2 D-isomerase / glutathione transferase: 120328076, 120332577, 120332881, 120333329, 120337941, 120343575, 120347074, 120347075, 120347076, 120347403, 120348555, 120348657; glutathione S-transferase kappa 1: 120330727, 120332535, 120332536.
1-Nitronaphthalene-5,6-oxide => 1-Nitro-5-hydroxy-6-glutathionyl-5,6-dihydronaphthalene. 1-Nitronaphthalene-5,6-oxide + Glutathione <=> 1-Nitro-5-hydroxy-6-glutathionyl-5,6-dihydronaphthalene (R07025, EC 2.5.1.18). Catalysed by glutathione S-transferase: 120326005, 120328055, 120329556, 120329830, 120332505, 120332562, 120332578, 120332655, 120332740, 120332776, 120332806, 120332883, 120332884, 120332887, 120332909, 120333066, 120333067, 120333069, 120333098, 120333102, 120333103, 120333133, 120333201, 120333235, 120333236, 120334143, 120336821, 120336831, 120336832, 120336834, 120336835, 120336836, 120336837, 120337489, 120337668, 120337677, 120337709, 120337852, 120337997, 120338048, 120338387, 120339806, 120343237, 120344569, 120347351, 120347446, 120347905, 120347906, 120348049, 120348302, 120348612; prostaglandin-H2 D-isomerase / glutathione transferase: 120328076, 120332577, 120332881, 120333329, 120337941, 120343575, 120347074, 120347075, 120347076, 120347403, 120348555, 120348657; glutathione S-transferase kappa 1: 120330727, 120332535, 120332536.
1-Nitronaphthalene-5,6-oxide => 1-Nitro-5-glutathionyl-6-hydroxy-5,6-dihydronaphthalene. 1-Nitronaphthalene-5,6-oxide + Glutathione <=> 1-Nitro-5-glutathionyl-6-hydroxy-5,6-dihydronaphthalene (R07026, EC 2.5.1.18). Catalysed by glutathione S-transferase: 120326005, 120328055, 120329556, 120329830, 120332505, 120332562, 120332578, 120332655, 120332740, 120332776, 120332806, 120332883, 120332884, 120332887, 120332909, 120333066, 120333067, 120333069, 120333098, 120333102, 120333103, 120333133, 120333201, 120333235, 120333236, 120334143, 120336821, 120336831, 120336832, 120336834, 120336835, 120336836, 120336837, 120337489, 120337668, 120337677, 120337709, 120337852, 120337997, 120338048, 120338387, 120339806, 120343237, 120344569, 120347351, 120347446, 120347905, 120347906, 120348049, 120348302, 120348612; prostaglandin-H2 D-isomerase / glutathione transferase: 120328076, 120332577, 120332881, 120333329, 120337941, 120343575, 120347074, 120347075, 120347076, 120347403, 120348555, 120348657; glutathione S-transferase kappa 1: 120330727, 120332535, 120332536.
1-Nitronaphthalene-5,6-oxide => 1-Nitro-5,6-dihydroxy-dihydronaphthalene. 1-Nitronaphthalene-5,6-oxide + H2O <=> 1-Nitro-5,6-dihydroxy-dihydronaphthalene (R07027, EC 3.3.2.9). Catalysed by microsomal epoxide hydrolase: 120335264.
1-Nitronaphthalene => 1-Nitronaphthalene-5,6-oxide + 1-Nitronaphthalene-7,8-oxide. 1-Nitronaphthalene + NADPH + Oxygen + H+ <=> 1-Nitronaphthalene-5,6-oxide + NADP+ + H2O (R07022, EC 1.14.14.1). Catalysed by cytochrome P450 family 1 subfamily A1: 120337706, 120347324.
Bromobenzene-3,4-oxide => 3,4-Dihydro-3-hydroxy-4-S-glutathionyl bromobenzene. Bromobenzene-3,4-oxide + Glutathione <=> 3,4-Dihydro-3-hydroxy-4-S-glutathionyl bromobenzene (R07069, EC 2.5.1.18). Catalysed by glutathione S-transferase: 120326005, 120328055, 120329556, 120329830, 120332505, 120332562, 120332578, 120332655, 120332740, 120332776, 120332806, 120332883, 120332884, 120332887, 120332909, 120333066, 120333067, 120333069, 120333098, 120333102, 120333103, 120333133, 120333201, 120333235, 120333236, 120334143, 120336821, 120336831, 120336832, 120336834, 120336835, 120336836, 120336837, 120337489, 120337668, 120337677, 120337709, 120337852, 120337997, 120338048, 120338387, 120339806, 120343237, 120344569, 120347351, 120347446, 120347905, 120347906, 120348049, 120348302, 120348612; prostaglandin-H2 D-isomerase / glutathione transferase: 120328076, 120332577, 120332881, 120333329, 120337941, 120343575, 120347074, 120347075, 120347076, 120347403, 120348555, 120348657; glutathione S-transferase kappa 1: 120330727, 120332535, 120332536.
Bromobenzene-3,4-oxide => Bromobenzene-3,4-dihydrodiol. Bromobenzene-3,4-oxide + H2O <=> Bromobenzene-3,4-dihydrodiol (R07071, EC 3.3.2.9). Catalysed by microsomal epoxide hydrolase: 120335264.
Bromobenzene-2,3-oxide => 2,3-Dihydro-2-S-glutathionyl-3-hydroxy bromobenzene. Bromobenzene-2,3-oxide + Glutathione <=> 2,3-Dihydro-2-S-glutathionyl-3-hydroxy bromobenzene (R07070, EC 2.5.1.18). Catalysed by glutathione S-transferase: 120326005, 120328055, 120329556, 120329830, 120332505, 120332562, 120332578, 120332655, 120332740, 120332776, 120332806, 120332883, 120332884, 120332887, 120332909, 120333066, 120333067, 120333069, 120333098, 120333102, 120333103, 120333133, 120333201, 120333235, 120333236, 120334143, 120336821, 120336831, 120336832, 120336834, 120336835, 120336836, 120336837, 120337489, 120337668, 120337677, 120337709, 120337852, 120337997, 120338048, 120338387, 120339806, 120343237, 120344569, 120347351, 120347446, 120347905, 120347906, 120348049, 120348302, 120348612; prostaglandin-H2 D-isomerase / glutathione transferase: 120328076, 120332577, 120332881, 120333329, 120337941, 120343575, 120347074, 120347075, 120347076, 120347403, 120348555, 120348657; glutathione S-transferase kappa 1: 120330727, 120332535, 120332536.
Bromobenzene-2,3-oxide => Bromobenzene-2,3-dihydrodiol. Bromobenzene-2,3-oxide + H2O <=> Bromobenzene-2,3-dihydrodiol (R07072, EC 3.3.2.9). Catalysed by microsomal epoxide hydrolase: 120335264.
Benzo[a]pyrene => Benzo[a]pyrene-4,5-oxide + Benzo[a]pyrene-9,10-oxide + Benzo[a]pyrene-7,8-oxide. Benzo[a]pyrene + NADPH + Oxygen + H+ <=> Benzo[a]pyrene-9,10-oxide + NADP+ + H2O (R07079, EC 1.14.14.1). Catalysed by cytochrome P450 family 1 subfamily A1: 120337706, 120347324; cytochrome P450 family 1 subfamily B1: 120340657, 120340658.
Benzo[a]pyrene-7,8-oxide => Benzo[a]pyrene-7,8-dihydrodiol. Benzo[a]pyrene-7,8-oxide + H2O <=> Benzo[a]pyrene-7,8-dihydrodiol (R07082, EC 3.3.2.9). Catalysed by microsomal epoxide hydrolase: 120335264.
Benzo[a]pyrene-7,8-dihydrodiol => 7,8-Dihydro-7-hydroxy-8-S-glutathionyl-benzo[a]pyrene. Benzo[a]pyrene-7,8-dihydrodiol + Glutathione <=> 7,8-Dihydro-7-hydroxy-8-S-glutathionyl-benzo[a]pyrene + H2O (R07084, EC 2.5.1.18). Catalysed by glutathione S-transferase: 120326005, 120328055, 120329556, 120329830, 120332505, 120332562, 120332578, 120332655, 120332740, 120332776, 120332806, 120332883, 120332884, 120332887, 120332909, 120333066, 120333067, 120333069, 120333098, 120333102, 120333103, 120333133, 120333201, 120333235, 120333236, 120334143, 120336821, 120336831, 120336832, 120336834, 120336835, 120336836, 120336837, 120337489, 120337668, 120337677, 120337709, 120337852, 120337997, 120338048, 120338387, 120339806, 120343237, 120344569, 120347351, 120347446, 120347905, 120347906, 120348049, 120348302, 120348612; prostaglandin-H2 D-isomerase / glutathione transferase: 120328076, 120332577, 120332881, 120333329, 120337941, 120343575, 120347074, 120347075, 120347076, 120347403, 120348555, 120348657; glutathione S-transferase kappa 1: 120330727, 120332535, 120332536.
Benzo[a]pyrene-7,8-dihydrodiol => Benzo[a]pyrene-7,8-dihydrodiol-9,10-oxide. Benzo[a]pyrene-7,8-dihydrodiol + NADPH + Oxygen + H+ <=> Benzo[a]pyrene-7,8-dihydrodiol-9,10-oxide + NADP+ + H2O (R07085, EC 1.14.14.1). Catalysed by cytochrome P450 family 1 subfamily A1: 120337706, 120347324; cytochrome P450 family 1 subfamily B1: 120340657, 120340658.
9-Hydroxybenzo[a]pyrene => 9-Hydroxybenzo[a]pyrene-4,5-oxide. 9-Hydroxybenzo[a]pyrene + NADPH + Oxygen + H+ <=> 9-Hydroxybenzo[a]pyrene-4,5-oxide + NADP+ + H2O (R07087, EC 1.14.14.1). Catalysed by cytochrome P450 family 1 subfamily A1: 120337706, 120347324; cytochrome P450 family 1 subfamily B1: 120340657, 120340658.
Benzo[a]pyrene-4,5-oxide => 4,5-Dihydro-4-hydroxy-5-S-glutathionyl-benzo[a]pyrene. Benzo[a]pyrene-4,5-oxide + Glutathione <=> 4,5-Dihydro-4-hydroxy-5-S-glutathionyl-benzo[a]pyrene (R07083, EC 2.5.1.18). Catalysed by glutathione S-transferase: 120326005, 120328055, 120329556, 120329830, 120332505, 120332562, 120332578, 120332655, 120332740, 120332776, 120332806, 120332883, 120332884, 120332887, 120332909, 120333066, 120333067, 120333069, 120333098, 120333102, 120333103, 120333133, 120333201, 120333235, 120333236, 120334143, 120336821, 120336831, 120336832, 120336834, 120336835, 120336836, 120336837, 120337489, 120337668, 120337677, 120337709, 120337852, 120337997, 120338048, 120338387, 120339806, 120343237, 120344569, 120347351, 120347446, 120347905, 120347906, 120348049, 120348302, 120348612; prostaglandin-H2 D-isomerase / glutathione transferase: 120328076, 120332577, 120332881, 120333329, 120337941, 120343575, 120347074, 120347075, 120347076, 120347403, 120348555, 120348657; glutathione S-transferase kappa 1: 120330727, 120332535, 120332536.
Benzo[a]pyrene => Benzo[a]pyrene-4,5-oxide + Benzo[a]pyrene-9,10-oxide + Benzo[a]pyrene-7,8-oxide. Benzo[a]pyrene + NADPH + Oxygen + H+ <=> Benzo[a]pyrene-7,8-oxide + NADP+ + H2O (R07080, EC 1.14.14.1). Catalysed by cytochrome P450 family 1 subfamily A1: 120337706, 120347324; cytochrome P450 family 1 subfamily B1: 120340657, 120340658.
Benzo[a]pyrene => Benzo[a]pyrene-4,5-oxide + Benzo[a]pyrene-9,10-oxide + Benzo[a]pyrene-7,8-oxide. Benzo[a]pyrene + NADPH + Oxygen + H+ <=> Benzo[a]pyrene-4,5-oxide + NADP+ + H2O (R07081, EC 1.14.14.1). Catalysed by cytochrome P450 family 1 subfamily A1: 120337706, 120347324; cytochrome P450 family 1 subfamily B1: 120340657, 120340658.
2,2-Dichloroacetaldehyde => S-(2,2-Dichloro-1-hydroxy)ethyl glutathione. 2,2-Dichloroacetaldehyde + Glutathione <=> S-(2,2-Dichloro-1-hydroxy)ethyl glutathione (R07091, EC 2.5.1.18). Catalysed by glutathione S-transferase: 120326005, 120328055, 120329556, 120329830, 120332505, 120332562, 120332578, 120332655, 120332740, 120332776, 120332806, 120332883, 120332884, 120332887, 120332909, 120333066, 120333067, 120333069, 120333098, 120333102, 120333103, 120333133, 120333201, 120333235, 120333236, 120334143, 120336821, 120336831, 120336832, 120336834, 120336835, 120336836, 120336837, 120337489, 120337668, 120337677, 120337709, 120337852, 120337997, 120338048, 120338387, 120339806, 120343237, 120344569, 120347351, 120347446, 120347905, 120347906, 120348049, 120348302, 120348612; prostaglandin-H2 D-isomerase / glutathione transferase: 120328076, 120332577, 120332881, 120333329, 120337941, 120343575, 120347074, 120347075, 120347076, 120347403, 120348555, 120348657; glutathione S-transferase kappa 1: 120330727, 120332535, 120332536.
1,1-Dichloroethylene epoxide => 2-(S-Glutathionyl)acetyl chloride. 1,1-Dichloroethylene epoxide + Glutathione <=> 2-(S-Glutathionyl)acetyl chloride + Hydrochloric acid (R07092, EC 2.5.1.18). Catalysed by glutathione S-transferase: 120326005, 120328055, 120329556, 120329830, 120332505, 120332562, 120332578, 120332655, 120332740, 120332776, 120332806, 120332883, 120332884, 120332887, 120332909, 120333066, 120333067, 120333069, 120333098, 120333102, 120333103, 120333133, 120333201, 120333235, 120333236, 120334143, 120336821, 120336831, 120336832, 120336834, 120336835, 120336836, 120336837, 120337489, 120337668, 120337677, 120337709, 120337852, 120337997, 120338048, 120338387, 120339806, 120343237, 120344569, 120347351, 120347446, 120347905, 120347906, 120348049, 120348302, 120348612; prostaglandin-H2 D-isomerase / glutathione transferase: 120328076, 120332577, 120332881, 120333329, 120337941, 120343575, 120347074, 120347075, 120347076, 120347403, 120348555, 120348657; glutathione S-transferase kappa 1: 120330727, 120332535, 120332536.
2-(S-Glutathionyl)acetyl chloride => 2-(S-Glutathionyl)acetyl glutathione. 2-(S-Glutathionyl)acetyl chloride + Glutathione <=> 2-(S-Glutathionyl)acetyl glutathione + Hydrochloric acid (R07094, EC 2.5.1.18). Catalysed by glutathione S-transferase: 120326005, 120328055, 120329556, 120329830, 120332505, 120332562, 120332578, 120332655, 120332740, 120332776, 120332806, 120332883, 120332884, 120332887, 120332909, 120333066, 120333067, 120333069, 120333098, 120333102, 120333103, 120333133, 120333201, 120333235, 120333236, 120334143, 120336821, 120336831, 120336832, 120336834, 120336835, 120336836, 120336837, 120337489, 120337668, 120337677, 120337709, 120337852, 120337997, 120338048, 120338387, 120339806, 120343237, 120344569, 120347351, 120347446, 120347905, 120347906, 120348049, 120348302, 120348612; prostaglandin-H2 D-isomerase / glutathione transferase: 120328076, 120332577, 120332881, 120333329, 120337941, 120343575, 120347074, 120347075, 120347076, 120347403, 120348555, 120348657; glutathione S-transferase kappa 1: 120330727, 120332535, 120332536.
Chloroacetyl chloride => S-(2-Chloroacetyl)glutathione. Chloroacetyl chloride + Glutathione <=> S-(2-Chloroacetyl)glutathione + Hydrochloric acid (R07093, EC 2.5.1.18). Catalysed by glutathione S-transferase: 120326005, 120328055, 120329556, 120329830, 120332505, 120332562, 120332578, 120332655, 120332740, 120332776, 120332806, 120332883, 120332884, 120332887, 120332909, 120333066, 120333067, 120333069, 120333098, 120333102, 120333103, 120333133, 120333201, 120333235, 120333236, 120334143, 120336821, 120336831, 120336832, 120336834, 120336835, 120336836, 120336837, 120337489, 120337668, 120337677, 120337709, 120337852, 120337997, 120338048, 120338387, 120339806, 120343237, 120344569, 120347351, 120347446, 120347905, 120347906, 120348049, 120348302, 120348612; prostaglandin-H2 D-isomerase / glutathione transferase: 120328076, 120332577, 120332881, 120333329, 120337941, 120343575, 120347074, 120347075, 120347076, 120347403, 120348555, 120348657; glutathione S-transferase kappa 1: 120330727, 120332535, 120332536.
Trichloroethene => TCE epoxide. Trichloroethene + NADPH + Oxygen + H+ <=> TCE epoxide + NADP+ + H2O (R07098, EC 1.14.14.1). Catalysed by cytochrome P450 family 1 subfamily A1: 120337706, 120347324.
Trichloroethene <=> Chloral. Trichloroethene + NADPH + Oxygen + H+ <=> Chloral + NADP+ + H2O (R07099, EC 1.14.14.1). Catalysed by cytochrome P450 family 1 subfamily A1: 120337706, 120347324.
Chloral hydrate => Trichloroacetate. Chloral hydrate + NAD+ <=> Trichloroacetate + NADH + H+ (R07104, EC 1.2.1.5). Catalysed by aldehyde dehydrogenase (NAD(P)+): 120326718.
Chloral hydrate => Trichloroethanol. Chloral hydrate + NADH + H+ <=> Trichloroethanol + NAD+ + H2O (R07105, EC 1.1.1.1). Catalysed by S-(hydroxymethyl)glutathione dehydrogenase / alcohol dehydrogenase: 120327724; alcohol dehydrogenase, propanol-preferring: 120331901, 120331948.
Trichloroethanol <=> Trichloroethanol glucuronide. Trichloroethanol + UDP-glucuronate <=> Trichloroethanol glucuronide + UDP (R07106, EC 2.4.1.17). Catalysed by glucuronosyltransferase: 120327972.
Trichloroethene => S-(1,2-Dichlorovinyl)glutathione. Trichloroethene + Glutathione <=> S-(1,2-Dichlorovinyl)glutathione + Hydrochloric acid (R07100, EC 2.5.1.18). Catalysed by glutathione S-transferase: 120326005, 120328055, 120329556, 120329830, 120332505, 120332562, 120332578, 120332655, 120332740, 120332776, 120332806, 120332883, 120332884, 120332887, 120332909, 120333066, 120333067, 120333069, 120333098, 120333102, 120333103, 120333133, 120333201, 120333235, 120333236, 120334143, 120336821, 120336831, 120336832, 120336834, 120336835, 120336836, 120336837, 120337489, 120337668, 120337677, 120337709, 120337852, 120337997, 120338048, 120338387, 120339806, 120343237, 120344569, 120347351, 120347446, 120347905, 120347906, 120348049, 120348302, 120348612; prostaglandin-H2 D-isomerase / glutathione transferase: 120328076, 120332577, 120332881, 120333329, 120337941, 120343575, 120347074, 120347075, 120347076, 120347403, 120348555, 120348657; glutathione S-transferase kappa 1: 120330727, 120332535, 120332536.
2-Bromoacetaldehyde => S-(Formylmethyl)glutathione. 2-Bromoacetaldehyde + Glutathione <=> S-(Formylmethyl)glutathione + Hydrobromic acid (R07116, EC 2.5.1.18). Catalysed by glutathione S-transferase: 120326005, 120328055, 120329556, 120329830, 120332505, 120332562, 120332578, 120332655, 120332740, 120332776, 120332806, 120332883, 120332884, 120332887, 120332909, 120333066, 120333067, 120333069, 120333098, 120333102, 120333103, 120333133, 120333201, 120333235, 120333236, 120334143, 120336821, 120336831, 120336832, 120336834, 120336835, 120336836, 120336837, 120337489, 120337668, 120337677, 120337709, 120337852, 120337997, 120338048, 120338387, 120339806, 120343237, 120344569, 120347351, 120347446, 120347905, 120347906, 120348049, 120348302, 120348612; prostaglandin-H2 D-isomerase / glutathione transferase: 120328076, 120332577, 120332881, 120333329, 120337941, 120343575, 120347074, 120347075, 120347076, 120347403, 120348555, 120348657; glutathione S-transferase kappa 1: 120330727, 120332535, 120332536.
1,2-Dibromoethane => Glutathione episulfonium ion. 1,2-Dibromoethane + Glutathione + H+ <=> Glutathione episulfonium ion + 2 Hydrobromic acid (R07113, EC 2.5.1.18). Catalysed by glutathione S-transferase: 120326005, 120328055, 120329556, 120329830, 120332505, 120332562, 120332578, 120332655, 120332740, 120332776, 120332806, 120332883, 120332884, 120332887, 120332909, 120333066, 120333067, 120333069, 120333098, 120333102, 120333103, 120333133, 120333201, 120333235, 120333236, 120334143, 120336821, 120336831, 120336832, 120336834, 120336835, 120336836, 120336837, 120337489, 120337668, 120337677, 120337709, 120337852, 120337997, 120338048, 120338387, 120339806, 120343237, 120344569, 120347351, 120347446, 120347905, 120347906, 120348049, 120348302, 120348612; prostaglandin-H2 D-isomerase / glutathione transferase: 120328076, 120332577, 120332881, 120333329, 120337941, 120343575, 120347074, 120347075, 120347076, 120347403, 120348555, 120348657; glutathione S-transferase kappa 1: 120330727, 120332535, 120332536.
Aflatoxin B1-exo-8,9-epoxide => Aflatoxin B1exo-8,9-epoxide-GSH. Aflatoxin B1-exo-8,9-epoxide + Glutathione <=> Aflatoxin B1exo-8,9-epoxide-GSH (R09409, EC 2.5.1.18). Catalysed by glutathione S-transferase: 120326005, 120328055, 120329556, 120329830, 120332505, 120332562, 120332578, 120332655, 120332740, 120332776, 120332806, 120332883, 120332884, 120332887, 120332909, 120333066, 120333067, 120333069, 120333098, 120333102, 120333103, 120333133, 120333201, 120333235, 120333236, 120334143, 120336821, 120336831, 120336832, 120336834, 120336835, 120336836, 120336837, 120337489, 120337668, 120337677, 120337709, 120337852, 120337997, 120338048, 120338387, 120339806, 120343237, 120344569, 120347351, 120347446, 120347905, 120347906, 120348049, 120348302, 120348612; prostaglandin-H2 D-isomerase / glutathione transferase: 120328076, 120332577, 120332881, 120333329, 120337941, 120343575, 120347074, 120347075, 120347076, 120347403, 120348555, 120348657; glutathione S-transferase kappa 1: 120330727, 120332535, 120332536.
Aflatoxin B1-exo-8,9-epoxide => Aflatoxin B1 diol. Aflatoxin B1-exo-8,9-epoxide + H2O <=> Aflatoxin B1 diol (R09410, EC 3.3.2.9). Catalysed by microsomal epoxide hydrolase: 120335264.
Aflatoxin B1 dialdehyde <=> 1,2,3,4-Tetrahydro-alpha,7-dihydroxy-beta-(hydroxymethyl)-9-methoxy-3,4-dioxocyclopenta[c][1]benzopyran-6-propanal (R09412). Catalysed by aflatoxin B1 aldehyde reductase: 120338057, 120338058, 120338254, 120338255.
1,2,3,4-Tetrahydro-alpha,7-dihydroxy-beta-(hydroxymethyl)-9-methoxy-3,4-dioxocyclopenta[c][1]benzopyran-6-propanal <=> 6-[2,3-Dihydroxy-1-(hydroxymethyl)propyl]-1,2-dihydro-7-hydroxy-9-methoxy-cyclopenta[c][1]benzopyran-3,4-dione (R09414). Catalysed by aflatoxin B1 aldehyde reductase: 120338057, 120338058, 120338254, 120338255.
Aflatoxin B1 dialdehyde <=> alpha-(1,2-Dihydroxyethyl)-1,2,3,4-tetrahydro-7-hydroxy-9-methoxy-3,4-dioxocyclopenta[c][1]benzopyran-6-acetaldehyde (R09413). Catalysed by aflatoxin B1 aldehyde reductase: 120338057, 120338058, 120338254, 120338255.
alpha-(1,2-Dihydroxyethyl)-1,2,3,4-tetrahydro-7-hydroxy-9-methoxy-3,4-dioxocyclopenta[c][1]benzopyran-6-acetaldehyde <=> 6-[2,3-Dihydroxy-1-(hydroxymethyl)propyl]-1,2-dihydro-7-hydroxy-9-methoxy-cyclopenta[c][1]benzopyran-3,4-dione (R09415). Catalysed by aflatoxin B1 aldehyde reductase: 120338057, 120338058, 120338254, 120338255.
7,12-Dimethylbenz[a]anthracene => 1a,11b-Dihydro-4,9-dimethylbenz[a]anthra[3,4-b]oxirene. 7,12-Dimethylbenz[a]anthracene + Oxygen + NADPH + H+ <=> 1a,11b-Dihydro-4,9-dimethylbenz[a]anthra[3,4-b]oxirene + H2O + NADP+ (R09416, EC 1.14.14.1). Catalysed by cytochrome P450 family 1 subfamily B1: 120340657, 120340658.
1a,11b-Dihydro-4,9-dimethylbenz[a]anthra[3,4-b]oxirene => trans-3,4-Dihydro-3,4-dihydroxy-7,12-dimethylbenz[a]anthracene. 1a,11b-Dihydro-4,9-dimethylbenz[a]anthra[3,4-b]oxirene + H2O <=> trans-3,4-Dihydro-3,4-dihydroxy-7,12-dimethylbenz[a]anthracene (R09417, EC 3.3.2.9). Catalysed by microsomal epoxide hydrolase: 120335264.
trans-3,4-Dihydro-3,4-dihydroxy-7,12-dimethylbenz[a]anthracene => (1aalpha,2beta,3alpha,11calpha)-1a,2,3,11c-Tetrahydro-6,11-dimethylbenzo[6,7]phenanthro[3,4-b]oxirene-2,3-diol. trans-3,4-Dihydro-3,4-dihydroxy-7,12-dimethylbenz[a]anthracene + Oxygen + NADPH + H+ <=> (1aalpha,2beta,3alpha,11calpha)-1a,2,3,11c-Tetrahydro-6,11-dimethylbenzo[6,7]phenanthro[3,4-b]oxirene-2,3-diol + H2O + NADP+ (R09418, EC 1.14.14.1). Catalysed by cytochrome P450 family 1 subfamily A1: 120337706, 120347324; cytochrome P450 family 1 subfamily B1: 120340657, 120340658.
4-(N-Nitrosomethylamino)-1-(3-pyridyl)-1-butanone => 4-(Methylnitrosamino)-1-(3-pyridyl)-1-butanol. 4-(N-Nitrosomethylamino)-1-(3-pyridyl)-1-butanone + NADPH + H+ <=> 4-(Methylnitrosamino)-1-(3-pyridyl)-1-butanol + NADP+ (R09420, EC 1.1.1.146, 1.1.1.184). Catalysed by carbonyl reductase 1: 120328719, 120328720, 120328721, 120328722; corticosteroid 11-beta-dehydrogenase isozyme 1: 120346036.
Links 4-(Methylnitrosamino)-1-(3-pyridyl)-1-butanol and 4-(Methylnitrosamino)-1-(3-pyridyl)-1-butanol glucuronide. 4-(Methylnitrosamino)-1-(3-pyridyl)-1-butanol + UDP-glucuronate <=> 4-(Methylnitrosamino)-1-(3-pyridyl)-1-butanol glucuronide + UDP (R09426, EC 2.4.1.17). Catalysed by glucuronosyltransferase: 120327972.
Links 4-(Methylnitrosamino)-1-(3-pyridyl)-1-butanol and NNAL-N-glucuronide. 4-(Methylnitrosamino)-1-(3-pyridyl)-1-butanol + UDP-glucuronate <=> NNAL-N-glucuronide + UDP (R09427, EC 2.4.1.17). Catalysed by glucuronosyltransferase: 120327972.
4-(N-Nitrosomethylamino)-1-(3-pyridyl)-1-butanone => 4-Hydroxy-4-(methylnitrosoamino)-1-(3-pyridinyl)-1-butanone. 4-(N-Nitrosomethylamino)-1-(3-pyridyl)-1-butanone + Oxygen + NADPH + H+ <=> 4-Hydroxy-4-(methylnitrosoamino)-1-(3-pyridinyl)-1-butanone + H2O + NADP+ (R09423, EC 1.14.14.1). Catalysed by cytochrome P450 family 1 subfamily A1: 120337706, 120347324.
7,12-Dimethylbenz[a]anthracene => 7,12-Dimethylbenz[a]anthracene 5,6-oxide. 7,12-Dimethylbenz[a]anthracene + Oxygen + NADPH + H+ <=> 7,12-Dimethylbenz[a]anthracene 5,6-oxide + H2O + NADP+ (R09442, EC 1.14.14.1). Catalysed by cytochrome P450 family 1 subfamily A1: 120337706, 120347324; cytochrome P450 family 1 subfamily B1: 120340657, 120340658.
7,12-Dimethylbenz[a]anthracene 5,6-oxide => trans-5,6-Dihydro-5,6-dihydroxy-7,12-dimethylbenz[a]anthracene. 7,12-Dimethylbenz[a]anthracene 5,6-oxide + H2O <=> trans-5,6-Dihydro-5,6-dihydroxy-7,12-dimethylbenz[a]anthracene (R09443, EC 3.3.2.9). Catalysed by microsomal epoxide hydrolase: 120335264.
